UDP-alpha-D-glucuronate biosynthesis in Budvicia aquatica

Class: Nucleotide-sugar biosynthesis. Proteins placed by automatic annotation (unreviewed entries).

Sub-pathway: UDP-alpha-D-glucuronate from UDP-alpha-D-glucose
Step 1 of 1: UDP-glucose 6-dehydrogenase (EC 1.1.1.22). Genes: CRN84_19265 (A0A2C6DJB4), CRN84_22105 (A0A2C6DKR3)
  UDP-alpha-D-glucose + 2 NAD(+) + H2O = UDP-alpha-D-glucuronate + 2 NADH + 3 H(+) [RHEA:23596]
